ADP-L-glycero-beta-D-manno-heptose biosynthesis in Crenobacter intestini

Class: Nucleotide-sugar biosynthesis. Proteins placed by automatic annotation (unreviewed entries).

Sub-pathway: ADP-L-glycero-beta-D-manno-heptose from D-glycero-beta-D-manno-heptose 7-phosphate
Step 4 of 4: ADP-glyceromanno-heptose 6-epimerase (EC 5.1.3.20). Genes: rfaD (E5K04_09055, A0A4T0UUF1)
  ADP-D-glycero-beta-D-manno-heptose = ADP-L-glycero-beta-D-manno-heptose [RHEA:17577]
